A KEGG organism pathway
Organism: Streptococcus lactarius (Prokaryotes > Bacteria > Bacilli > Streptococcus)
Projected from a reference pathway through KEGG orthologs, so not all of it need apply to this organism.

Reaction sequence 1
(1) L-Aspartate => 4-Phospho-L-aspartate. ATP + L-Aspartate <=> ADP + 4-Phospho-L-aspartate (R00480, EC 2.7.2.4). Catalysed by aspartate kinase: J4854_02280.
(2) 4-Phospho-L-aspartate => L-Aspartate 4-semialdehyde. L-Aspartate 4-semialdehyde + Orthophosphate + NADP+ <=> 4-Phospho-L-aspartate + NADPH + H+ (R02291, EC 1.2.1.11). Catalysed by aspartate-semialdehyde dehydrogenase: J4854_06020.
(3) L-Aspartate 4-semialdehyde <=> L-Homoserine. L-Homoserine + NAD+ <=> L-Aspartate 4-semialdehyde + NADH + H+ (R01773, EC 1.1.1.3). Catalysed by homoserine dehydrogenase: J4854_06740. Alternatively: L-Homoserine + NADP+ <=> L-Aspartate 4-semialdehyde + NADPH + H+ (R01775, EC 1.1.1.3). Catalysed by homoserine dehydrogenase: J4854_06740.
(4) L-Homoserine => O-Phospho-L-homoserine. ATP + L-Homoserine <=> ADP + O-Phospho-L-homoserine (R01771, EC 2.7.1.39). Catalysed by homoserine kinase: J4854_06735.
(5) O-Phospho-L-homoserine => L-Threonine. O-Phospho-L-homoserine + H2O <=> L-Threonine + Orthophosphate (R01466, EC 4.2.3.1). Catalysed by threonine synthase: J4854_00745.

Further reactions
- Glycine <=> L-Serine. 5,10-Methylenetetrahydrofolate + Glycine + H2O <=> Tetrahydrofolate + L-Serine (R00945, EC 2.1.2.1). Catalysed by glycine hydroxymethyltransferase: J4854_01885, J4854_05790.
- L-Serine => Pyruvate. L-Serine <=> Pyruvate + Ammonia (R00220, EC 4.3.1.17, 4.3.1.19). Catalysed by L-serine dehydratase: sdaAB (J4854_10200), sdaAA (J4854_10205); threonine dehydratase: ilvA (J4854_02155).
- O-Phospho-L-serine => L-Serine. O-Phospho-L-serine + H2O <=> L-Serine + Orthophosphate (R00582, EC 3.1.3.3). Catalysed by phosphoserine phosphatase: serB (J4854_07350).
- L-Allothreonine => L-2-Amino-3-oxobutanoic acid. L-Allothreonine + NADP+ <=> L-2-Amino-3-oxobutanoic acid + NADPH + H+ (R10851, EC 1.1.1.381). Catalysed by 3-hydroxy acid dehydrogenase / malonic semialdehyde reductase: J4854_08300.
- L-Threonine => 2-Oxobutanoate. L-Threonine <=> 2-Oxobutanoate + Ammonia (R00996, EC 4.3.1.19). Catalysed by threonine dehydratase: ilvA.
- L-Serine => L-Tryptophan. L-Serine + Indoleglycerol phosphate <=> L-Tryptophan + D-Glyceraldehyde 3-phosphate + H2O (R02722, EC 4.2.1.20). Catalysed by tryptophan synthase beta chain: trpB (J4854_03030).
- D-Glycerate => 2-Phospho-D-glycerate. D-Glycerate + ATP <=> 2-Phospho-D-glycerate + ADP (R08572, EC 2.7.1.165). Catalysed by glycerate 2-kinase: J4854_07345.
- 2-Phospho-D-glycerate <=> 3-Phospho-D-glycerate (R01518, EC 5.4.2.11). Catalysed by 2,3-bisphosphoglycerate-dependent phosphoglycerate mutase: J4854_03215.

The pathway described above: Glycine, serine and threonine metabolism - Streptococcus lactarius
KEGG pathway slat00260
Class: Metabolism > Amino acid metabolism

Modules complete in this genome
- Threonine biosynthesis, aspartate => homoserine => threonine (M00018)
